Organism: Rheinheimera riviphila. Proteins placed by automatic annotation (unreviewed entries).

Sub-pathway: KDO(2)-lipid A from CMP-3-deoxy-D-manno-octulosonate and lipid IV(A)
Step 3 of 4: Kdo2-lipid IVA acyltransferase (EC 2.3.1.241). Genes: lpxL (EOE67_18100, A0A437QF36)
  an alpha-Kdo-(2->4)-alpha-Kdo-(2->6)-lipid IVA + a fatty acyl-[ACP] = an alpha-Kdo-(2->4)-alpha-Kdo-(2->6)-(acyl)-lipid IVA + holo-[ACP] [RHEA:69396]

Not placed at a step:
Other members. Genes: acpP (EOE67_04865, A0A437R2L9)

Pathway: KDO(2)-lipid A biosynthesis (glycolipid biosynthesis) in Rheinheimera riviphila.
